A KEGG organism pathway
Organism: Flavobacterium anhuiense (Prokaryotes > Bacteria > Bacteroidota > Flavobacterium)
Derived from the reference map by orthology, which does not show that the pathway is active here.

Reaction sequence 1:
Step 1: 5-Phospho-alpha-D-ribose 1-diphosphate + L-Glutamine => 5-Phosphoribosylamine. 5-Phosphoribosylamine + Diphosphate + L-Glutamate <=> L-Glutamine + 5-Phospho-alpha-D-ribose 1-diphosphate + H2O (R01072, EC 2.4.2.14). Catalysed by amidophosphoribosyltransferase: purF (BB050_01471).
Step 2: 5-Phosphoribosylamine => 5'-Phosphoribosylglycinamide. ATP + 5-Phosphoribosylamine + Glycine <=> ADP + Orthophosphate + 5'-Phosphoribosylglycinamide (R04144, EC 6.3.4.13). Catalysed by phosphoribosylamine---glycine ligase: purD (BB050_01569).
Step 3: 5'-Phosphoribosylglycinamide => 5'-Phosphoribosyl-N-formylglycinamide. 10-Formyltetrahydrofolate + 5'-Phosphoribosylglycinamide <=> Tetrahydrofolate + 5'-Phosphoribosyl-N-formylglycinamide (R04325, EC 2.1.2.2). Catalysed by phosphoribosylglycinamide formyltransferase 1: purN (BB050_01465). Alternatively: Formate + ATP + 5'-Phosphoribosylglycinamide <=> ADP + Orthophosphate + 5'-Phosphoribosyl-N-formylglycinamide (R06974, EC 6.3.1.21). Catalysed by phosphoribosylglycinamide formyltransferase 2: purT (BB050_00865).
Step 4: 5'-Phosphoribosyl-N-formylglycinamide => 2-(Formamido)-N1-(5'-phosphoribosyl)acetamidine. ATP + 5'-Phosphoribosyl-N-formylglycinamide + L-Glutamine + H2O <=> ADP + Orthophosphate + 2-(Formamido)-N1-(5'-phosphoribosyl)acetamidine + L-Glutamate (R04463, EC 6.3.5.3). Catalysed by phosphoribosylformylglycinamidine synthase: purL (BB050_02865).
Step 5: 2-(Formamido)-N1-(5'-phosphoribosyl)acetamidine => Aminoimidazole ribotide. ATP + 2-(Formamido)-N1-(5'-phosphoribosyl)acetamidine <=> ADP + Orthophosphate + Aminoimidazole ribotide (R04208, EC 6.3.3.1). Catalysed by phosphoribosylformylglycinamidine cyclo-ligase: purM (BB050_00295).
Step 6: Aminoimidazole ribotide => 5-Carboxyamino-1-(5-phospho-D-ribosyl)imidazole. ATP + Aminoimidazole ribotide + HCO3- <=> ADP + Orthophosphate + 5-Carboxyamino-1-(5-phospho-D-ribosyl)imidazole (R07404, EC 6.3.4.18). Catalysed by 5-(carboxyamino)imidazole ribonucleotide synthase: purK (BB050_02091).
Step 7: 5-Carboxyamino-1-(5-phospho-D-ribosyl)imidazole <=> 1-(5-Phospho-D-ribosyl)-5-amino-4-imidazolecarboxylate (R07405, EC 5.4.99.18). Catalysed by 5-(carboxyamino)imidazole ribonucleotide mutase: purE (BB050_02089).
Step 8: 1-(5-Phospho-D-ribosyl)-5-amino-4-imidazolecarboxylate <=> 1-(5'-Phosphoribosyl)-5-amino-4-(N-succinocarboxamide)-imidazole. ATP + 1-(5-Phospho-D-ribosyl)-5-amino-4-imidazolecarboxylate + L-Aspartate <=> ADP + Orthophosphate + 1-(5'-Phosphoribosyl)-5-amino-4-(N-succinocarboxamide)-imidazole (R04591, EC 6.3.2.6). Catalysed by phosphoribosylaminoimidazole-succinocarboxamide synthase: purC (BB050_03614).
Step 9: 1-(5'-Phosphoribosyl)-5-amino-4-(N-succinocarboxamide)-imidazole <=> 1-(5'-Phosphoribosyl)-5-amino-4-imidazolecarboxamide. 1-(5'-Phosphoribosyl)-5-amino-4-(N-succinocarboxamide)-imidazole <=> Fumarate + 1-(5'-Phosphoribosyl)-5-amino-4-imidazolecarboxamide (R04559, EC 4.3.2.2). Catalysed by adenylosuccinate lyase: purB (BB050_02553).
Step 10: 1-(5'-Phosphoribosyl)-5-amino-4-imidazolecarboxamide => 1-(5'-Phosphoribosyl)-5-formamido-4-imidazolecarboxamide. 10-Formyltetrahydrofolate + 1-(5'-Phosphoribosyl)-5-amino-4-imidazolecarboxamide <=> Tetrahydrofolate + 1-(5'-Phosphoribosyl)-5-formamido-4-imidazolecarboxamide (R04560, EC 2.1.2.3). Catalysed by phosphoribosylaminoimidazolecarboxamide formyltransferase / IMP cyclohydrolase: purH (BB050_01159).
Step 11: 1-(5'-Phosphoribosyl)-5-formamido-4-imidazolecarboxamide <=> IMP. IMP + H2O <=> 1-(5'-Phosphoribosyl)-5-formamido-4-imidazolecarboxamide (R01127, EC 3.5.4.10). Catalysed by phosphoribosylaminoimidazolecarboxamide formyltransferase / IMP cyclohydrolase: purH.

Reaction sequence 2:
Step 1: IMP => Xanthosine 5'-phosphate. IMP + NAD+ + H2O <=> Xanthosine 5'-phosphate + NADH + H+ (R01130, EC 1.1.1.205). Catalysed by IMP dehydrogenase: guaB (BB050_00427).
Step 2: Xanthosine 5'-phosphate => GMP. ATP + Xanthosine 5'-phosphate + Ammonia <=> AMP + Diphosphate + GMP (R01230, EC 6.3.5.2). Catalysed by GMP synthase (glutamine-hydrolysing): guaA (BB050_00273). Alternatively: ATP + Xanthosine 5'-phosphate + L-Glutamine + H2O <=> AMP + Diphosphate + GMP + L-Glutamate (R01231, EC 6.3.5.2). Catalysed by GMP synthase (glutamine-hydrolysing): guaA.
Step 3: GMP <=> GDP. ATP + GMP <=> ADP + GDP (R00332, EC 2.7.4.8). Catalysed by guanylate kinase: gmk (BB050_01819).
Step 4: GDP <=> GTP. ATP + GDP <=> ADP + GTP (R00330, EC 2.7.4.6). Catalysed by nucleoside-diphosphate kinase: ndk (BB050_02590).

Reaction sequence 3:
Step 1: IMP => N6-(1,2-Dicarboxyethyl)-AMP. GTP + IMP + L-Aspartate <=> GDP + Orthophosphate + N6-(1,2-Dicarboxyethyl)-AMP (R01135, EC 6.3.4.4). Catalysed by adenylosuccinate synthase: purA (BB050_00420).
Step 2: N6-(1,2-Dicarboxyethyl)-AMP => AMP. N6-(1,2-Dicarboxyethyl)-AMP <=> Fumarate + AMP (R01083, EC 4.3.2.2). Catalysed by adenylosuccinate lyase: purB.
Step 3: AMP <=> ADP. ATP + AMP <=> 2 ADP (R00127, EC 2.7.4.3). Catalysed by adenylate kinase: adk_1 (BB050_02057), adk_2 (BB050_02096).
Step 4: ADP <=> ATP. ATP + NDP <=> ADP + Nucleoside triphosphate (R00331, EC 2.7.4.6). Catalysed by nucleoside-diphosphate kinase: ndk.

Reaction sequence 4:
Step 1: ADP => dADP. dADP + Thioredoxin disulfide + H2O <=> Thioredoxin + ADP (R02017, EC 1.17.4.1). Catalysed by ribonucleoside-diphosphate reductase alpha chain: nrdA (BB050_02001), nrdZ (BB050_03385); ribonucleoside-diphosphate reductase beta chain: nrdB_1 (BB050_02000), nrdB_2 (BB050_03384).
Step 2: dADP <=> dATP. ATP + dADP <=> ADP + dATP (R01137, EC 2.7.4.6). Catalysed by nucleoside-diphosphate kinase: ndk.
Step 3: New starting compound: GDP => dGDP. dGDP + Thioredoxin disulfide + H2O <=> GDP + Thioredoxin (R02019, EC 1.17.4.1). Catalysed by ribonucleoside-diphosphate reductase alpha chain: nrdA, nrdZ; ribonucleoside-diphosphate reductase beta chain: nrdB_1, nrdB_2.
Step 4: dGDP <=> dGTP. ATP + dGDP <=> ADP + dGTP (R01857, EC 2.7.4.6). Catalysed by nucleoside-diphosphate kinase: ndk.
Step 5: New starting compound: CDP => dCDP. dCDP + Thioredoxin disulfide + H2O <=> Thioredoxin + CDP (R02024, EC 1.17.4.1). Catalysed by ribonucleoside-diphosphate reductase alpha chain: nrdA, nrdZ; ribonucleoside-diphosphate reductase beta chain: nrdB_1, nrdB_2.
Step 6: dCDP => dCTP. ATP + dCDP <=> ADP + dCTP (R02326, EC 2.7.4.6). Catalysed by nucleoside-diphosphate kinase: ndk.
Step 7: New starting compound: UDP => dUDP. dUDP + Thioredoxin disulfide + H2O <=> Thioredoxin + UDP (R02018, EC 1.17.4.1). Catalysed by ribonucleoside-diphosphate reductase alpha chain: nrdA, nrdZ; ribonucleoside-diphosphate reductase beta chain: nrdB_1, nrdB_2.
Step 8: dUDP => dUTP. ATP + dUDP <=> ADP + dUTP (R02331, EC 2.7.4.6). Catalysed by nucleoside-diphosphate kinase: ndk.

Reaction sequence 5 (genes listed for only part of it):
Step 1: AMP => IMP. Reaction R00181. No gene is listed for this step.
Step 2: IMP => Inosine. IMP + H2O <=> Inosine + Orthophosphate (R01126, EC 3.1.3.5). Catalysed by 5'-nucleotidase: yfkN_2 (BB050_04294); 5'/3'-nucleotidase: surE (BB050_01186).
Step 3: From the substrate of step 1: AMP => Adenosine. AMP + H2O <=> Adenosine + Orthophosphate (R00183, EC 3.1.3.5). Catalysed by 5'-nucleotidase: yfkN_2; 5'/3'-nucleotidase: surE.
Step 4: Adenosine => Inosine. Adenosine + H2O <=> Inosine + Ammonia (R01560, EC 3.5.4.4). Catalysed by adenosine deaminase: add2 (BB050_04316).
Step 5: Inosine <=> Hypoxanthine. Reaction R01863. No gene is listed for this step.
Step 6: Hypoxanthine => Xanthine. Hypoxanthine + NAD+ + H2O <=> Xanthine + NADH + H+ (R01768, EC 1.17.1.4). Catalysed by xanthine dehydrogenase YagR molybdenum-binding subunit: xdhA_1 (BB050_03267); xanthine dehydrogenase YagS FAD-binding subunit: hcrB (BB050_03266); xanthine dehydrogenase YagT iron-sulfur-binding subunit: cutS (BB050_03265).
Step 7: Xanthine => Urate. Xanthine + NAD+ + H2O <=> Urate + NADH + H+ (R02103, EC 1.17.1.4). Catalysed by xanthine dehydrogenase YagR molybdenum-binding subunit: xdhA_1; xanthine dehydrogenase YagS FAD-binding subunit: hcrB; xanthine dehydrogenase YagT iron-sulfur-binding subunit: cutS.

Further reactions:
- GMP => Guanosine. GMP + H2O <=> Guanosine + Orthophosphate (R01227, EC 3.1.3.5). Catalysed by 5'-nucleotidase: yfkN_2; 5'/3'-nucleotidase: surE.
- D-Ribose 5-phosphate => 5-Phospho-alpha-D-ribose 1-diphosphate. ATP + D-Ribose 5-phosphate <=> AMP + 5-Phospho-alpha-D-ribose 1-diphosphate (R01049, EC 2.7.6.1). Catalysed by ribose-phosphate pyrophosphokinase: prs (BB050_01475), prs2 (BB050_01808).
- 1-(5'-Phosphoribosyl)-5-amino-4-imidazolecarboxamide <=> 5-Amino-4-imidazolecarboxyamide. 1-(5'-Phosphoribosyl)-5-amino-4-imidazolecarboxamide + Diphosphate <=> 5-Amino-4-imidazolecarboxyamide + 5-Phospho-alpha-D-ribose 1-diphosphate (R04378, EC 2.4.2.7). Catalysed by adenine phosphoribosyltransferase: apt (BB050_03862).
- Hypoxanthine => IMP. IMP + Diphosphate <=> Hypoxanthine + 5-Phospho-alpha-D-ribose 1-diphosphate (R01132, EC 2.4.2.8). Catalysed by hypoxanthine phosphoribosyltransferase: hpt (BB050_02095).
- Deoxyadenosine => dAMP. ATP + Deoxyadenosine <=> ADP + dAMP (R02089, EC 2.7.1.76). Catalysed by deoxyadenosine/deoxycytidine kinase: dck (BB050_01136).
- dAMP <=> dADP. ATP + dAMP <=> ADP + dADP (R01547, EC 2.7.4.3). Catalysed by adenylate kinase: adk_1, adk_2.
- dAMP <=> Deoxyadenosine. dAMP + H2O <=> Deoxyadenosine + Orthophosphate (R02088, EC 3.1.3.5). Catalysed by 5'-nucleotidase: yfkN_2; 5'/3'-nucleotidase: surE.
- Deoxyadenosine => Deoxyinosine. Deoxyadenosine + H2O <=> Deoxyinosine + Ammonia (R02556, EC 3.5.4.4). Catalysed by adenosine deaminase: add2.
- AMP <=> Adenine. AMP + Diphosphate <=> Adenine + 5-Phospho-alpha-D-ribose 1-diphosphate (R00190, EC 2.4.2.7). Catalysed by adenine phosphoribosyltransferase: apt.
- Xanthine => Xanthosine 5'-phosphate. Xanthosine 5'-phosphate + Diphosphate <=> Xanthine + 5-Phospho-alpha-D-ribose 1-diphosphate (R02142, EC 2.4.2.8). Catalysed by hypoxanthine phosphoribosyltransferase: hpt.
- Xanthosine 5'-phosphate => Xanthosine. Xanthosine 5'-phosphate + H2O <=> Xanthosine + Orthophosphate (R02719, EC 3.1.3.5). Catalysed by 5'-nucleotidase: yfkN_2; 5'/3'-nucleotidase: surE.
- ATP => dATP. ATP + Formate <=> dATP + CO2 + H2O (R11634, EC 1.1.98.6). Catalysed by ribonucleoside-triphosphate reductase (formate): nrdD (BB050_03571).
- GMP => IMP. IMP + Ammonia + NADP+ <=> GMP + NADPH + H+ (R01134, EC 1.7.1.7). Catalysed by GMP reductase: guaC (BB050_04231).
- Guanine => GMP. GMP + Diphosphate <=> Guanine + 5-Phospho-alpha-D-ribose 1-diphosphate (R01229, EC 2.4.2.8). Catalysed by hypoxanthine phosphoribosyltransferase: hpt.
- dGTP => dGMP. dGTP + H2O <=> dGMP + Diphosphate (R01855, EC 3.6.1.-). Catalysed by XTP/dITP diphosphohydrolase: BB050_00233.
- dGMP <=> Deoxyguanosine. dGMP + H2O <=> Deoxyguanosine + Orthophosphate (R01968, EC 3.1.3.5). Catalysed by 5'-nucleotidase: yfkN_2; 5'/3'-nucleotidase: surE.
- dGMP <=> dGDP. ATP + dGMP <=> ADP + dGDP (R02090, EC 2.7.4.8). Catalysed by guanylate kinase: gmk.
- N6-Succino-2-amino-2'-deoxyadenylate => dZMP. N6-Succino-2-amino-2'-deoxyadenylate <=> dZMP + Fumarate (R12851, EC 4.3.2.2). Catalysed by adenylosuccinate lyase: purB.
- dZMP => dZDP. dZMP + ATP <=> dZDP + ADP (R12852, EC 2.7.4.8). Catalysed by guanylate kinase: gmk.
- dZDP => dZTP. dZDP + ATP <=> dZTP + ADP (R12853, EC 2.7.4.6). Catalysed by nucleoside-diphosphate kinase: ndk.
- dGTP => Deoxyguanosine. dGTP + H2O <=> Deoxyguanosine + Triphosphate (R01856, EC 3.1.5.1). Catalysed by dGTPase: dgt (BB050_01096).
- GTP => Guanosine 3'-diphosphate 5'-triphosphate. ATP + GTP <=> AMP + Guanosine 3'-diphosphate 5'-triphosphate (R00429, EC 2.7.6.5). Catalysed by GTP diphosphokinase / guanosine-3',5'-bis(diphosphate) 3'-diphosphatase: relA (BB050_00418).
- Guanosine 3'-diphosphate 5'-triphosphate <=> Guanosine 3',5'-bis(diphosphate). Guanosine 3'-diphosphate 5'-triphosphate + H2O <=> Guanosine 3',5'-bis(diphosphate) + Orthophosphate (R03409, EC 3.6.1.11, 3.6.1.40). Catalysed by exopolyphosphatase / guanosine-5'-triphosphate,3'-diphosphate pyrophosphatase: ppx (BB050_03053).
- Guanosine 3',5'-bis(diphosphate) <=> GDP. Guanosine 3',5'-bis(diphosphate) + H2O <=> GDP + Diphosphate (R00336, EC 3.1.7.2). Catalysed by GTP diphosphokinase / guanosine-3',5'-bis(diphosphate) 3'-diphosphatase: relA.
- GTP => dGTP. GTP + Formate <=> dGTP + CO2 + H2O (R11633, EC 1.1.98.6). Catalysed by ribonucleoside-triphosphate reductase (formate): nrdD.
- IDP <=> ITP. ATP + IDP <=> ADP + ITP (R00722, EC 2.7.4.6). Catalysed by nucleoside-diphosphate kinase: ndk.
- ITP => IMP. ITP + H2O <=> IMP + Diphosphate (R00720, EC 3.6.1.66). Catalysed by XTP/dITP diphosphohydrolase: BB050_00233.
- alpha-D-Ribose 1-phosphate <=> D-Ribose 5-phosphate (R01057, EC 5.4.2.2). Catalysed by phosphoglucomutase: pgcA (BB050_02392).
- XTP => Xanthosine 5'-phosphate. XTP + H2O <=> Xanthosine 5'-phosphate + Diphosphate (R02720, EC 3.6.1.66). Catalysed by XTP/dITP diphosphohydrolase: BB050_00233.
- dIDP <=> dITP. ATP + dIDP <=> ADP + dITP (R03530, EC 2.7.4.6). Catalysed by nucleoside-diphosphate kinase: ndk.
- dITP => 2'-Deoxyinosine 5'-phosphate. dITP + H2O <=> 2'-Deoxyinosine 5'-phosphate + Diphosphate (R03531, EC 3.6.1.66). Catalysed by XTP/dITP diphosphohydrolase: BB050_00233.
- 3'-AMP => Adenosine. 3'-AMP + H2O <=> Adenosine + Orthophosphate (R01562, EC 3.1.3.6). Catalysed by 5'/3'-nucleotidase: surE.
- Guanosine 3'-phosphate => Guanosine. Guanosine 3'-phosphate + H2O <=> Guanosine + Orthophosphate (R02148, EC 3.1.3.6). Catalysed by 5'/3'-nucleotidase: surE.
- Sulfate => Adenylyl sulfate. ATP + Sulfate <=> Diphosphate + Adenylyl sulfate (R00529, EC 2.7.7.4). Catalysed by sulfate adenylyltransferase subunit 1: cysNC (BB050_01114); sulfate adenylyltransferase subunit 2: cysD (BB050_01115).
- Adenylyl sulfate => 3'-Phosphoadenylyl sulfate. ATP + Adenylyl sulfate <=> ADP + 3'-Phosphoadenylyl sulfate (R00509, EC 2.7.1.25). Catalysed by adenylylsulfate kinase: cysC (BB050_02556).

This pathway is Purine metabolism - Flavobacterium anhuiense.
KEGG pathway fjg00230
Class: Metabolism > Nucleotide metabolism

Modules complete in this genome:
- De novo purine biosynthesis, PRPP + glutamine => IMP (M00048)
- Adenine ribonucleotide biosynthesis, IMP => ADP,ATP (M00049)
- Guanine ribonucleotide biosynthesis, IMP => GDP,GTP (M00050)
- Deoxyribonucleotide biosynthesis, ADP/GDP/CDP/UDP => dATP/dGTP/dCTP/dUTP (M00053)
- PRPP biosynthesis, ribose-5P => PRPP (M00005)
